RNA processing > RNA modification > tRNA methylation > TRM6-TRM61 tRNA adenosine-methyltransferase complex > component TRM61
Tripterygium wilfordii, MapMan bin assignment (PLAZA 5.0)

Identifier: 16.5.7.1.1
Parent bin: RNA processing > RNA modification > tRNA methylation > TRM6-TRM61 tRNA adenosine-methyltransferase complex

Genes assigned to this bin (1):
- TWI12G0059
